A KEGG organism pathway
Organism: Mycetohabitans rhizoxinica (Prokaryotes > Bacteria > Betaproteobacteria > Mycetohabitans)
Genes are placed on KEGG's reference pathway by orthology. The organism may not use every step.

## Reaction sequence 1
Step 1: 3,4-Dihydroxyphenylacetate <=> 2-Hydroxy-5-carboxymethylmuconate semialdehyde. 3,4-Dihydroxyphenylacetate + Oxygen <=> 2-Hydroxy-5-carboxymethylmuconate semialdehyde (R03303, EC 1.13.11.15). Catalysed by 3,4-dihydroxyphenylacetate 2,3-dioxygenase: RBRH_00357.
Step 2: 2-Hydroxy-5-carboxymethylmuconate semialdehyde <=> 5-Carboxymethyl-2-hydroxymuconate. 2-Hydroxy-5-carboxymethylmuconate semialdehyde + NAD+ + H2O <=> 5-Carboxymethyl-2-hydroxymuconate + NADH + H+ (R04418, EC 1.2.1.60). Catalysed by 5-carboxymethyl-2-hydroxymuconic-semialdehyde dehydrogenase: RBRH_00356.
Step 3: 5-Carboxymethyl-2-hydroxymuconate <=> 5-Carboxy-2-oxohept-3-enedioate (R04379, EC 5.3.3.10). Catalysed by 5-carboxymethyl-2-hydroxymuconate isomerase: RBRH_00358.
Step 4: 5-Carboxy-2-oxohept-3-enedioate => 2-Hydroxyhepta-2,4-dienedioate. 5-Carboxy-2-oxohept-3-enedioate <=> 2-Hydroxyhepta-2,4-dienedioate + CO2 (R04380, EC 4.1.1.68). Catalysed by 5-oxopent-3-ene-1,2,5-tricarboxylate decarboxylase / 2-hydroxyhepta-2,4-diene-1,7-dioate isomerase: RBRH_00354, RBRH_00355.
Step 5: 2-Hydroxyhepta-2,4-dienedioate <=> 2-Oxohept-3-enedioate. 2-Oxohept-3-enedioate <=> 2-Hydroxyhepta-2,4-dienedioate (R04134, EC 5.3.3.-). Catalysed by 5-oxopent-3-ene-1,2,5-tricarboxylate decarboxylase / 2-hydroxyhepta-2,4-diene-1,7-dioate isomerase: RBRH_00354, RBRH_00355.

## Reaction sequence 2 (genes listed for only part of it)
Step 1: L-Tyrosine <=> 3-(4-Hydroxyphenyl)pyruvate. L-Tyrosine + 2-Oxoglutarate <=> 3-(4-Hydroxyphenyl)pyruvate + L-Glutamate (R00734, EC 2.6.1.57, 2.6.1.9). Catalysed by histidinol-phosphate aminotransferase: RBRH_02292; aromatic-amino-acid transaminase: RBRH_00490, RBRH_02874.
Step 2: 3-(4-Hydroxyphenyl)pyruvate => Homogentisate. Reaction R02521. No gene is listed for this step.
Step 3: Homogentisate => 4-Maleylacetoacetate. Reaction R02519. No gene is listed for this step.
Step 4: 4-Maleylacetoacetate <=> 4-Fumarylacetoacetate (R03181, EC 5.2.1.2). Catalysed by maleylacetoacetate isomerase: RBRH_02158.
Step 5: 4-Fumarylacetoacetate => Acetoacetate + Fumarate. Acetoacetate + Fumarate <=> 4-Fumarylacetoacetate + H2O (R01364, EC 3.7.1.2). Catalysed by fumarylacetoacetate (FAA) hydrolase: RBRH_02235.

## Further reactions
  3-Fumarylpyruvate => Pyruvate + Fumarate. 3-Fumarylpyruvate + H2O <=> Fumarate + Pyruvate (R01085, EC 3.7.1.20). Catalysed by fumarylpyruvate hydrolase: RBRH_02159.
  4-Hydroxyphenylacetaldehyde => 4-Hydroxyphenylethanol. 4-Hydroxyphenylethanol + NAD+ <=> 4-Hydroxyphenylacetaldehyde + NADH + H+ (R04304, EC 1.1.1.90). Catalysed by aryl-alcohol dehydrogenase: RBRH_02691.
  2-Hydroxyhepta-2,4-dienedioate => 2,4-Dihydroxyhept-2-enedioate. 2-Hydroxyhepta-2,4-dienedioate + H2O <=> 2,4-Dihydroxyhept-2-enedioate (R06897, EC 4.2.1.-). Catalysed by 2-oxo-hept-3-ene-1,7-dioate hydratase: RBRH_00359.
  2,4-Dihydroxyhept-2-enedioate => Succinate semialdehyde. Succinate semialdehyde + Pyruvate <=> 2,4-Dihydroxyhept-2-enedioate (R01647, EC 4.1.2.52). Catalysed by 4-hydroxy-2-oxoheptanedioate aldolase: RBRH_00439.
  Succinate semialdehyde => Succinate. Succinate semialdehyde + NAD+ + H2O <=> Succinate + NADH + H+ (R00713, EC 1.2.1.16). Catalysed by succinate-semialdehyde dehydrogenase / glutarate-semialdehyde dehydrogenase: RBRH_00291, RBRH_02259.
  Succinate semialdehyde => Succinate. Succinate semialdehyde + NADP+ + H2O <=> Succinate + NADPH + H+ (R00714, EC 1.2.1.16, 1.2.1.79). Catalysed by succinate-semialdehyde dehydrogenase / glutarate-semialdehyde dehydrogenase: RBRH_00291, RBRH_02259.
  2-Oxohept-3-enedioate => 2,4-Dihydroxyhept-2-enedioate. 2-Oxohept-3-enedioate + H2O <=> 2,4-Dihydroxyhept-2-enedioate (R04132, EC 4.2.1.-). Catalysed by 2-oxo-hept-3-ene-1,7-dioate hydratase: RBRH_00359.
  3,4-Dihydroxyphenylethyleneglycol <=> 3,4-Dihydroxymandelaldehyde. 3,4-Dihydroxyphenylethyleneglycol + NAD+ <=> 3,4-Dihydroxymandelaldehyde + NADH + H+ (R04880, EC 1.1.1.1). Catalysed by alcohol dehydrogenase, propanol-preferring: RBRH_01957.

The pathway described above: Tyrosine metabolism - Mycetohabitans rhizoxinica
KEGG pathway brh00350
Class: Metabolism > Amino acid metabolism

## Modules complete in this genome
  Homoprotocatechuate degradation, homoprotocatechuate => 2-oxohept-3-enedioate (M00533)
